XMP biosynthesis via de novo pathway in Microvirga aerophila

Class: Purine metabolism. Proteins placed by automatic annotation (unreviewed entries).

Sub-pathway: XMP from IMP
Step 1 of 1: IMP dehydrogenase (EC 1.1.1.205). Genes: guaB (MAE02_09930, A0A512BN50)
  IMP + NAD(+) + H2O = XMP + NADH + H(+) [RHEA:11708]
